Pathway: Aminoacyl-tRNA biosynthesis - Devosia neptuniae
KEGG pathway dnp00970
Organism: Devosia neptuniae (Prokaryotes > Bacteria > Alphaproteobacteria > Devosia)
Derived from the reference map by orthology, which does not show that the pathway is active here.
Class: Genetic Information Processing > Translation

Reactions
* L-Tyrosine => L-Tyrosyl-tRNA(Tyr). ATP + L-Tyrosine + tRNA(Tyr) <=> AMP + Diphosphate + L-Tyrosyl-tRNA(Tyr) (R02918, EC 6.1.1.1). Catalysed by tyrosyl-tRNA synthetase: tyrS (N8A98_18945).
* L-Alanine => L-Alanyl-tRNA. ATP + L-Alanine + tRNA(Ala) <=> AMP + Diphosphate + L-Alanyl-tRNA (R03038, EC 6.1.1.7). Catalysed by alanyl-tRNA synthetase: alaS (N8A98_16950).
* L-Arginine => L-Arginyl-tRNA(Arg). ATP + L-Arginine + tRNA(Arg) <=> AMP + Diphosphate + L-Arginyl-tRNA(Arg) (R03646, EC 6.1.1.19). Catalysed by arginyl-tRNA synthetase: argS (N8A98_20915).
* L-Asparaginyl-tRNA(Asn) => L-Aspartyl-tRNA(Asn). L-Asparaginyl-tRNA(Asn) + L-Glutamate + Orthophosphate + ADP <=> L-Aspartyl-tRNA(Asn) + L-Glutamine + ATP + H2O (R04212, EC 6.3.5.6). Catalysed by aspartyl-tRNA(Asn)/glutamyl-tRNA(Gln) amidotransferase subunit A: gatA (N8A98_19355); aspartyl-tRNA(Asn)/glutamyl-tRNA(Gln) amidotransferase subunit B: gatB (N8A98_19330); aspartyl-tRNA(Asn)/glutamyl-tRNA(Gln) amidotransferase subunit C: gatC (N8A98_19370).
* L-Cysteine => L-Cysteinyl-tRNA(Cys). ATP + L-Cysteine + tRNA(Cys) <=> AMP + Diphosphate + L-Cysteinyl-tRNA(Cys) (R03650, EC 6.1.1.16). Catalysed by cysteinyl-tRNA synthetase: cysS (N8A98_23110).
* Glutaminyl-tRNA => L-Glutamyl-tRNA(Gln). Glutaminyl-tRNA + L-Glutamate + Orthophosphate + ADP <=> L-Glutamyl-tRNA(Gln) + L-Glutamine + ATP + H2O (R03905, EC 6.3.5.7). Catalysed by aspartyl-tRNA(Asn)/glutamyl-tRNA(Gln) amidotransferase subunit A: gatA; aspartyl-tRNA(Asn)/glutamyl-tRNA(Gln) amidotransferase subunit B: gatB; aspartyl-tRNA(Asn)/glutamyl-tRNA(Gln) amidotransferase subunit C: gatC.
* Glycine => Glycyl-tRNA(Gly). ATP + Glycine + tRNA(Gly) <=> AMP + Diphosphate + Glycyl-tRNA(Gly) (R03654, EC 6.1.1.14). Catalysed by glycyl-tRNA synthetase alpha chain: N8A98_04270; glycyl-tRNA synthetase beta chain: glyS (N8A98_04250).
* L-Histidine => L-Histidyl-tRNA(His). ATP + L-Histidine + tRNA(His) <=> AMP + Diphosphate + L-Histidyl-tRNA(His) (R03655, EC 6.1.1.21). Catalysed by histidyl-tRNA synthetase: hisS (N8A98_04910).
* L-Isoleucine => L-Isoleucyl-tRNA(Ile). ATP + L-Isoleucine + tRNA(Ile) <=> AMP + Diphosphate + L-Isoleucyl-tRNA(Ile) (R03656, EC 6.1.1.5). Catalysed by isoleucyl-tRNA synthetase: ileS (N8A98_04825).
* L-Leucine => L-Leucyl-tRNA. ATP + L-Leucine + tRNA(Leu) <=> AMP + Diphosphate + L-Leucyl-tRNA (R03657, EC 6.1.1.4). Catalysed by leucyl-tRNA synthetase: leuS (N8A98_09555).
* L-Lysine => L-Lysyl-tRNA. ATP + L-Lysine + tRNA(Lys) <=> AMP + Diphosphate + L-Lysyl-tRNA (R03658, EC 6.1.1.6). Catalysed by lysyl-tRNA synthetase, class I: N8A98_05465.
* L-Methionyl-tRNA + 10-Formyltetrahydrofolate <=> Tetrahydrofolate + N-Formylmethionyl-tRNA (R03940, EC 2.1.2.9). Catalysed by methionyl-tRNA formyltransferase: fmt (N8A98_06045).
* L-Phenylalanine => L-Phenylalanyl-tRNA(Phe). ATP + L-Phenylalanine + tRNA(Phe) <=> AMP + Diphosphate + L-Phenylalanyl-tRNA(Phe) (R03660, EC 6.1.1.20). Catalysed by phenylalanyl-tRNA synthetase alpha chain: pheS (N8A98_09050); phenylalanyl-tRNA synthetase beta chain: pheT (N8A98_09040).
* L-Proline => L-Prolyl-tRNA(Pro). ATP + L-Proline + tRNA(Pro) <=> AMP + Diphosphate + L-Prolyl-tRNA(Pro) (R03661, EC 6.1.1.15). Catalysed by prolyl-tRNA synthetase: N8A98_19490.
* L-Serine => L-Seryl-tRNA(Ser). ATP + L-Serine + tRNA(Ser) <=> AMP + Diphosphate + L-Seryl-tRNA(Ser) (R03662, EC 6.1.1.11). Catalysed by seryl-tRNA synthetase: serS (N8A98_20875).
* L-Threonine => L-Threonyl-tRNA(Thr). ATP + L-Threonine + tRNA(Thr) <=> AMP + Diphosphate + L-Threonyl-tRNA(Thr) (R03663, EC 6.1.1.3). Catalysed by threonyl-tRNA synthetase: thrS (N8A98_17475).
* L-Tryptophan => L-Tryptophanyl-tRNA(Trp). ATP + L-Tryptophan + tRNA(Trp) <=> AMP + Diphosphate + L-Tryptophanyl-tRNA(Trp) (R03664, EC 6.1.1.2). Catalysed by tryptophanyl-tRNA synthetase: trpS (N8A98_09155).
* L-Valine => L-Valyl-tRNA(Val). ATP + L-Valine + tRNA(Val) <=> AMP + Diphosphate + L-Valyl-tRNA(Val) (R03665, EC 6.1.1.9). Catalysed by valyl-tRNA synthetase: N8A98_20965.
* L-Aspartate => L-Aspartyl-tRNA(Asp). tRNA(Asp) + L-Aspartate + ATP <=> L-Aspartyl-tRNA(Asp) + Diphosphate + AMP (R05577, EC 6.1.1.12). Catalysed by aspartyl-tRNA synthetase: aspS (N8A98_19275).
* L-Glutamate => L-Glutamyl-tRNA(Glu). tRNA(Glu) + L-Glutamate + ATP <=> L-Glutamyl-tRNA(Glu) + Diphosphate + AMP (R05578, EC 6.1.1.17). Catalysed by glutamyl-tRNA synthetase: gltX (N8A98_20320), gltX (N8A98_23125).
* L-Serine => L-Seryl-tRNA(Sec). ATP + L-Serine + tRNA(Sec) <=> AMP + Diphosphate + L-Seryl-tRNA(Sec) (R08218, EC 6.1.1.11). Catalysed by seryl-tRNA synthetase: serS.

Other genes on the map
* N8A98_08925: tRNA-Ala [K14218]
* N8A98_10585: tRNA-Ala [K14218]
* N8A98_11265: tRNA-Ala [K14218]
* N8A98_11320: tRNA-Ala [K14218]
* N8A98_01835: tRNA-Arg [K14219]
* N8A98_07120: tRNA-Arg [K14219]
* N8A98_14850: tRNA-Arg [K14219]
* N8A98_21130: tRNA-Arg [K14219]
* N8A98_21010: tRNA-Asn [K14220]
* N8A98_19960: tRNA-Asp [K14221]
* N8A98_20990: tRNA-Cys [K14222]
* N8A98_04055: tRNA-Gln [K14223]
* N8A98_22195: tRNA-Gln [K14223]
* N8A98_21345: tRNA-Glu [K14224]
* N8A98_21350: tRNA-Glu [K14224]
* N8A98_05505: tRNA-Gly [K14225]
* N8A98_06905: tRNA-Gly [K14225]
* N8A98_08345: tRNA-Gly [K14225]
* N8A98_17840: tRNA-Gly [K14225]
* N8A98_04930: tRNA-His [K14226]
* N8A98_11260: tRNA-Ile [K14227]
* N8A98_11315: tRNA-Ile [K14227]
* N8A98_08775: tRNA-Leu [K14228]
* N8A98_14740: tRNA-Leu [K14228]
* N8A98_17215: tRNA-Leu [K14228]
* N8A98_18565: tRNA-Leu [K14228]
* N8A98_20685: tRNA-Leu [K14228]
* N8A98_16520: tRNA-Lys [K14229]
* N8A98_20635: tRNA-Lys [K14229]
* N8A98_11385: tRNA-Met [K14230]
* N8A98_13375: tRNA-Met [K14230]
* N8A98_15685: tRNA-Ile [K14230]
* N8A98_05240: tRNA-Phe [K14231]
* N8A98_04060: tRNA-Pro [K14232]
* N8A98_21065: tRNA-Pro [K14232]
* N8A98_21510: tRNA-Pro [K14232]
* N8A98_08255: tRNA-Ser [K14233]
* N8A98_10300: tRNA-Ser [K14233]
* N8A98_20565: tRNA-Ser [K14233]
* N8A98_21910: tRNA-Ser [K14233]
* N8A98_05315: tRNA-Thr [K14234]
* N8A98_09865: tRNA-Thr [K14234]
* N8A98_17665: tRNA-Thr [K14234]
* N8A98_18220: tRNA-Trp [K14235]
* N8A98_17825: tRNA-Tyr [K14236]
* N8A98_11645: tRNA-Val [K14237]
* N8A98_11650: tRNA-Val [K14237]
* N8A98_19975: tRNA-Val [K14237]
